Pectin degradation in Sordaria macrospora k-hell

Class: Glycan metabolism. Proteins placed by automatic annotation (unreviewed entries).

Sub-pathway: 2-dehydro-3-deoxy-D-gluconate from pectin
Step 1 of 5: pectinesterase (EC 3.1.1.11). Genes: SMAC_06995 (F7W500)
  [(1->4)-alpha-D-galacturonosyl methyl ester](n) + n H2O = [(1->4)-alpha-D-galacturonosyl](n) + n methanol + n H(+) [RHEA:22380]
